Organism: Mycolicibacterium parafortuitum. Proteins placed by automatic annotation (unreviewed entries).

Sub-pathway: L-serine from 3-phospho-D-glycerate
Step 1 of 3: phosphoglycerate dehydrogenase (EC 1.1.1.95); 2-oxoglutarate reductase (EC 1.1.1.399). Genes: MPP7335_02941 (A0A375YJJ6)
  (2R)-3-phosphoglycerate + NAD(+) = 3-phosphooxypyruvate + NADH + H(+) [RHEA:12641]
  (R)-2-hydroxyglutarate + NAD(+) = 2-oxoglutarate + NADH + H(+) [RHEA:49612]
Step 2 of 3: phosphoserine transaminase (EC 2.6.1.52). Genes: serC (MPP7335_05755, A0A375YSB7)
  O-phospho-L-serine + 2-oxoglutarate = 3-phosphooxypyruvate + L-glutamate [RHEA:14329]
  4-(phosphooxy)-L-threonine + 2-oxoglutarate = (R)-3-hydroxy-2-oxo-4-phosphooxybutanoate + L-glutamate [RHEA:16573]
Step 3 of 3: phosphoserine phosphatase (EC 3.1.3.3). Genes: MPP7335_02899 (A0A375YJ71)
  O-phospho-D-serine + H2O = D-serine + phosphate [RHEA:24873]
  O-phospho-L-serine + H2O = L-serine + phosphate [RHEA:21208]

Pathway: L-serine biosynthesis (amino-acid biosynthesis) in Mycolicibacterium parafortuitum.
